Organism: Streptomyces alboniger. Proteins placed by automatic annotation (unreviewed entries).

Member: enoyl-[acyl-carrier-protein] reductase (NADH) (EC 1.3.1.9). Genes: fabI (CP975_07580, A0A5J6HCT7), fabI (CP975_22890, A0A5J6HII0)
  a 2,3-saturated acyl-[ACP] + NAD(+) = a (2E)-enoyl-[ACP] + NADH + H(+) [RHEA:10240]

Pathway: mycolic acid biosynthesis (lipid metabolism) in Streptomyces alboniger.
